IMP biosynthesis via salvage pathway in Gilliamella apicola

Class: Purine metabolism. Proteins placed by automatic annotation (unreviewed entries).

Sub-pathway: IMP from hypoxanthine
Step 1 of 1: hypoxanthine phosphoribosyltransferase (EC 2.4.2.8). Genes: hpt (DKK70_10240, A0A2V4E1D8)
  GMP + diphosphate = guanine + 5-phospho-alpha-D-ribose 1-diphosphate [RHEA:25424]
  IMP + diphosphate = hypoxanthine + 5-phospho-alpha-D-ribose 1-diphosphate [RHEA:17973]
